# RNA processing > organelle machinery > pre-mRNA splicing > plastidial RNA splicing > group-II intron splicing > CRS2-CAF splicing factor complexes > component CAF

Organism: Trifolium pratense
Source: MapMan bin assignment (PLAZA 5.0)

Genes assigned to this bin (2):
- TPR.G24819
- TPR.G23497

Identifier: 16.11.4.1.1.9.2
Parent bin: RNA processing > organelle machinery > pre-mRNA splicing > plastidial RNA splicing > group-II intron splicing > CRS2-CAF splicing factor complexes
